Cell wall organisation > cell wall hydroxycinnamic acids > hydroxycinnamaldehyde dehydrogenase
Selaginella moellendorffii, MapMan bin assignment (PLAZA 5.0)

Identifier: 21.5.1
Parent bin: Cell wall organisation > cell wall hydroxycinnamic acids

Genes assigned to this bin (1):
- SMO367G0947
